Organism: Zea mays M162W
Source: MaizeGDB_E2P2_M162W E2P2 pathway table (computationally predicted pathway/genome database)

Reactions in order:
1. 2 L-ascorbate + hydrogen peroxide => L-ascorbate + dehydroascorbate + 2 H2O (EC 1.11.1.11; spontaneous)
   enzyme: L-ascorbate peroxidase, encoded by Zm00033ab005550, Zm00033ab014050, Zm00033ab027190, Zm00033ab037480, Zm00033ab037510, Zm00033ab075190, Zm00033ab086530, Zm00033ab086540, Zm00033ab117720, Zm00033ab120690, Zm00033ab215240, Zm00033ab222530, Zm00033ab257850, Zm00033ab260850, Zm00033ab280940, Zm00033ab312040, Zm00033ab337240, Zm00033ab419990, Zm00033ab431860, Zm00033ab444790
2. dehydroascorbate + H2O + H+ => dehydroascorbate (bicyclic form) (spontaneous)
3. dehydroascorbate (bicyclic form) => 2,3-didehydro-L-gulonate + H+ (spontaneous)
   follows step 1
4. 2,3-didehydro-L-gulonate => 2-carboxy-L-xylonolactone (spontaneous)
5. 2-carboxy-L-xylonolactone + H2O => 2-carboxy-L-threo-pentonate + H+ (spontaneous)

Genes (20): Zm00033ab005550, Zm00033ab014050, Zm00033ab027190, Zm00033ab037480, Zm00033ab037510, Zm00033ab075190, Zm00033ab086530, Zm00033ab086540, Zm00033ab117720, Zm00033ab120690, Zm00033ab215240, Zm00033ab222530, Zm00033ab257850, Zm00033ab260850, Zm00033ab280940, Zm00033ab312040, Zm00033ab337240, Zm00033ab419990, Zm00033ab431860, Zm00033ab444790

This is the pathway L-ascorbate degradation V

Identifier: PWY-6959
Pathway class: L-Ascorbate Degradation
Evidence in the reference record: computational

Summary (from the reference record of this pathway):
Summary from MetaCyc:

General Background

L-ascorbate, also known as vitamin C, fulfils multiple essential roles in both plants and animals. Being a strong reducing agent, it functions as an antioxidant and a redox buffer. It is also a cofactor for several enzymes, which are involved in many important pathways, including collagen hydroxylation, carnitine biosynthesis, norepinephrine biosynthesis, and hormone and tyrosine metabolism. In plants L-ascorbate is also implicated in defense against pathogens and in control of plant growth and development. A significant proportion of a plant’s ascorbate is found in the apoplast (the aqueous solution permeating the cell walls) [PMID 15608627].

Under aerobic conditions L-ascorbate is oxidized in cells to dehydroascorbate (via the radical monodehydroascorbate radical), which can be recycled back to ascorbate by the ascorbate glutathione cycle. However, once formed, dehydroascorbate can be further broken down in vivo by irreversible reactions, escaping the ascorbate glutathione cycle.

Several pathways for the irreversible catabolism of ascorbate have been described. Facultatively aerobic bacteria such as Escherichia coli and Klebsiella pneumoniae degrade L-ascorbate by different pathways under aerobic and anaerobic conditions (see L-ascorbate degradation II (bacterial, aerobic) and L-ascorbate degradation I (bacterial, anaerobic)). The anaerobic pathway begins with phosphorylation of ascorbate (mediated by a PTS-type transporter), while the aerobic pathway proceeds via 2,3-didehydro-L-gulonate. Both pathways produce D-xylulose 5-phosphate, a centeral metabolite that is fed into the pentose phosphate pathway [PMID 18708499].

Plants from the Vitaceae family (e.g. grapes) metabolize ascorbate to L-tartrate via the intermediates 2-keto-L-gulonate and L-idonate (see pathway L-ascorbate degradation IV). The tartrate skeleton is derived from carbons 1-4 of L-ascorbate, indicating a cleavage between carbons 4 and 5 [PMID 16567629]. 

The geraniaceous plant Pelargonium crispum metabolizes ascorbate to L-tartrate and oxalate via a different pathway, with L-threonate, rather than L-idonate, as an intermediate (see pathway L-ascorbate degradation III). In this case the tartrate skeleton is derived from carbons 3-6 of L-ascorbate, indicating a cleavage between carbons 2 and 3 [PMID 15862089]. Grapes are also known to accumulate oxalate, and thus may be using both pathways to generate tartrate.

About This Pathway

2,3-didehydro-L-gulonate (DKG) is a well established degradation product of dehydroascorbate (DHA), although the pathway(s) it is involved in are not well characterized. A study of ascorbate degradation by human lens homogenates found that under non-oxidative conditions DHA was hydrolyzed to DKG, which was subsequently converted to oxalate and L-erythrulose [PMID 10727845]. These findings contradicted an earlier study of L-ascorbate degradation into oxalate in several plants, which found that DKG was a very poor substrate for oxalate production (although it is possible that the pathways differ among plants and animals) [PMID 16659288].

This pathway describes the findings of a careful study that evaluated the different chemical reactions involved in DHA catabolism in the plant apoplast [PMID 21846329]. The study determined that DHA is a branch point in ascorbate catabolism - under oxidative conditions it is oxidized to oxalate and its esters (see L-ascorbate degradation III), while under non-oxidative conditions it is hydrolyzed to DKG. The oxidation:hydrolysis ratio is determined by the concentration of reactive oxygen species. 

Under non-enzymatic, non-oxidative conditions, DKG was formed slowly and converted to 2-carboxy-L-xylonolactone, which was reversibly de-lactonized to 2-carboxy-L-threo-pentonate [PMID 21846329]. There was little evidence for enzyme activity in the catabolism of DKG. The presence of either L-ascorbate or hydrogen peroxide supressed the formation of 2-carboxy-L-xylonolactone, suggesting that DKG was diverted under these conditions to competing oxidative pathways.

The fact that the pathway proceeds non-enzymatically suggests that it may occur in the apoplast of most, if not all plants.
